Trehalose biosynthesis in Amnibacterium kyonggiense

Class: Glycan biosynthesis. Proteins placed by automatic annotation (unreviewed entries).

Member: trehalose-phosphatase (EC 3.1.3.12). Genes: CLV52_3288 (A0A4V6Q0Y4)
  alpha,alpha-trehalose 6-phosphate + H2O = alpha,alpha-trehalose + phosphate [RHEA:23420]
Other members. Genes: CLV52_1600 (A0A4R7FT23)
